A KEGG organism pathway
Organism: Desulfitobacterium nosdiversum (Prokaryotes > Bacteria > Clostridia > Desulfitobacterium)
Genes are placed on KEGG's reference pathway by orthology. The organism may not use every step.
Only part of this genome's gene assignments is listed here.

Reactions
- Glycerone phosphate <=> D-Glyceraldehyde 3-phosphate. D-Glyceraldehyde 3-phosphate <=> Glycerone phosphate (R01015, EC 5.3.1.1). Catalysed by triosephosphate isomerase (TIM): tpiA (ACHOLT_04585).
- D-Fructose 1,6-bisphosphate => D-Fructose 6-phosphate. D-Fructose 1,6-bisphosphate + H2O <=> D-Fructose 6-phosphate + Orthophosphate (R00762, EC 3.1.3.11). Catalysed by fructose-1,6-bisphosphatase II: glpX (ACHOLT_04085).
- Pyruvate <=> Acetyl-CoA. 2 Reduced ferredoxin + Acetyl-CoA + CO2 + 2 H+ <=> 2 Oxidized ferredoxin + Pyruvate + CoA (R01196, EC 1.2.7.1). Catalysed by pyruvate-ferredoxin/flavodoxin oxidoreductase: nifJ (ACHOLT_03635), nifJ (ACHOLT_06300).
- Pyruvate <=> Phosphoenolpyruvate. ATP + Pyruvate + Orthophosphate <=> AMP + Phosphoenolpyruvate + Diphosphate (R00206, EC 2.7.9.1). Catalysed by pyruvate, orthophosphate dikinase: ppdK (ACHOLT_07130).

This pathway is Glycolysis / Gluconeogenesis - Desulfitobacterium nosdiversum.
KEGG pathway dns00010
Class: Metabolism > Carbohydrate metabolism

Modules complete in this genome
- Pyruvate oxidation, pyruvate => acetyl-CoA (M00307)
